AGORA2 Coprococcus comes ERR1022382: Pyrimidine synthesis
Organism: Coprococcus comes ERR1022382
12 reactions and 19 genes.

1. Carbamoyl-Phosphate Synthase (Glutamine-Hydrolysing), EC 6.3.5.5
   2 ATP + L-glutamine + Water + Bicarbonate => 2 ADP + Carbamoyl phosphate + L-glutamate + 2 proton + hydrogenphosphate  (cytosol)
   Genes: ERR1022382.contigs.RAST.CDS.2345 and ERR1022382.contigs.RAST.CDS.2346
   Rhea 18636; KEGG R00575; MetaNetX MNXR96485

2. aspartate carbamoyltransferase, EC 2.1.3.2
   L-aspartate + Carbamoyl phosphate => N-Carbamoyl-L-aspartate + proton + hydrogenphosphate  (cytosol)
   Genes: ERR1022382.contigs.RAST.CDS.2693 or ERR1022382.contigs.RAST.CDS.2692
   Rhea 20016; KEGG R01397; MetaNetX MNXR96080

3. Dihydroorotase, EC 3.5.2.3
   (S)-dihydroorotate + Water <=> N-Carbamoyl-L-aspartate + proton  (cytosol)
   Genes: ERR1022382.contigs.RAST.CDS.2232
   Rhea 24299; KEGG R01993; MetaNetX MNXR97428

4. CTP Synthase (Glutamine), EC 6.3.4.2
   ATP + L-glutamine + Water + UTP => ADP + CTP + L-glutamate + 2 proton + hydrogenphosphate  (cytosol)
   Genes: ERR1022382.contigs.RAST.CDS.753
   Rhea 26429; KEGG R00573; MetaNetX MNXR96945

5. dihydoorotic acid dehydrogenase (quinone8), EC 1.3.5.2
   (S)-dihydroorotate + Ubiquinone-8 => Orotate + Ubiquinol-8  (cytosol)
   Genes: ERR1022382.contigs.RAST.CDS.3106 and ERR1022382.contigs.RAST.CDS.3107
   MetaNetX MNXR68704

6. Orotidine-5-phosphate pyrophosphate phosphoribosyltransferase, EC 2.4.2.10
   Orotate + 5-Phospho-alpha-D-ribose 1-diphosphate => Orotidine 5-phosphate + Diphosphate  (cytosol)
   Genes: ERR1022382.contigs.RAST.CDS.3105
   MetaNetX MNXR69599

7. Orotidine-5-Phosphate Decarboxylase, EC 4.1.1.23
   proton + Orotidine 5-phosphate => Carbon dioxide + UMP  (cytosol)
   Genes: ERR1022382.contigs.RAST.CDS.3108
   Rhea 11599; KEGG R00965; MetaNetX MNXR102190

8. dihydroorotic acid (menaquinone-8), EC 1.3.5.2
   (S)-dihydroorotate + Menaquinone 8 => Menaquinol 8 + Orotate  (cytosol)
   Genes: ERR1022382.contigs.RAST.CDS.3106 and ERR1022382.contigs.RAST.CDS.3107
   MetaNetX MNXR26702

9. Uridine Kinase (ATP:Uridine), EC 2.7.1.213, 2.7.1.48
   ATP + Uridine => ADP + proton + UMP  (cytosol)
   Genes: ERR1022382.contigs.RAST.CDS.780
   KEGG R00964; MetaNetX MNXR105162

10. uridine kinase (GTP:Uridine), EC 2.7.1.48
   GTP + Uridine => GDP + proton + UMP  (cytosol)
   Genes: ERR1022382.contigs.RAST.CDS.780
   KEGG R00968; MetaNetX MNXR105163

11. uridine kinase (ITP:Uridine), EC 2.7.1.48
   ITP(3-) + Uridine => proton + IDP(3-) + UMP  (cytosol)
   Genes: ERR1022382.contigs.RAST.CDS.780
   KEGG R00970; MetaNetX MNXR105164

12. yUMP synthetase, EC 4.2.1.70
   alpha-D-Ribose 5-phosphate + uracil <=> Water + Pseudouridine 5-phosphate  (cytosol)
   Genes: ((ERR1022382.contigs.RAST.CDS.399 or ERR1022382.contigs.RAST.CDS.1768 or ERR1022382.contigs.RAST.CDS.1437) and ERR1022382.contigs.RAST.CDS.1313) or (unknown gene and (ERR1022382.contigs.RAST.CDS.2878 or ERR1022382.contigs.RAST.CDS.488) and ERR1022382.contigs.RAST.CDS.1799 and ERR1022382.contigs.RAST.CDS.1794 and unknown genes
   MetaNetX MNXR70083

Genes: ERR1022382.contigs.RAST.CDS.2693, ERR1022382.contigs.RAST.CDS.2692, ERR1022382.contigs.RAST.CDS.2345, ERR1022382.contigs.RAST.CDS.2346, ERR1022382.contigs.RAST.CDS.753, ERR1022382.contigs.RAST.CDS.3106, ERR1022382.contigs.RAST.CDS.3107, ERR1022382.contigs.RAST.CDS.2232, ERR1022382.contigs.RAST.CDS.3108, ERR1022382.contigs.RAST.CDS.3105, ERR1022382.contigs.RAST.CDS.780, ERR1022382.contigs.RAST.CDS.399, ERR1022382.contigs.RAST.CDS.1768, ERR1022382.contigs.RAST.CDS.1437, ERR1022382.contigs.RAST.CDS.1313, ERR1022382.contigs.RAST.CDS.2878, ERR1022382.contigs.RAST.CDS.488, ERR1022382.contigs.RAST.CDS.1799, ERR1022382.contigs.RAST.CDS.1794